MapMan bin: Chromatin organisation > post-translational histone modification > histone lysine methylation > class-III histone methyltransferase (Trithorax)
Species: Capsicum annuum
Database: MapMan bin assignment (PLAZA 5.0)
Identifier: 12.3.3.4
Parent bin: Chromatin organisation > post-translational histone modification > histone lysine methylation

Genes assigned to this bin (7):
CAN.G986.6, CAN.G1166.18, CAN.G921.8, CAN.G108.68, CAN.G1335.17, CAN.G86.25, CAN.G911.31
